A KEGG organism pathway
Organism: Bacillus arachidis (Prokaryotes > Bacteria > Bacilli > Bacillus)
The steps and any description are KEGG's general ones. This genome's genes are matched to them by orthology.
Only part of this genome's gene assignments is listed here.

[Interactions and regulation (reference wiring, genes placed by orthology)]
* QRY57_09165 [MMAB] activates Cob(II)alamin by binding.

[Genes]
* metH (QRY57_21020): methionine synthase [K00548; EC 2.1.1.13]
* QRY57_09165: cob(I)yrinic acid a,c-diamide adenosyltransferase [K00798; EC 2.5.1.17]

This pathway is Cobalamin transport and metabolism - Bacillus arachidis.
KEGG pathway bard04980
Class: Organismal Systems > Digestive system
